Organism: Neobacillus massiliamazoniensis. Proteins placed by automatic annotation (unreviewed entries).

Member: purine-nucleoside phosphorylase (EC 2.4.2.1). Genes: pupG (BN000_02026, A0A0U1NVW0), BN000_03994 (A0A0U1P120)
  a purine 2'-deoxy-D-ribonucleoside + phosphate = a purine nucleobase + 2-deoxy-alpha-D-ribose 1-phosphate [RHEA:36431]

Pathway: purine nucleoside salvage (purine metabolism) in Neobacillus massiliamazoniensis.
